Organism: Zostera marina
Source: ZmarinaCyc enzyme list, placed on PMN pathways by enzyme name (computationally predicted pathway/genome database)

Steps:
1. (2E,6E)-farnesyl diphosphate + 3-methylbut-3-en-1-yl diphosphate => geranylgeranyl diphosphate + diphosphate (EC 2.5.1.29)
   enzyme: geranylgeranyl diphosphate synthase, encoded by Zosma01g04550, Zosma03g01470, Zosma03g02500, Zosma01g06520

Genes (4): Zosma01g04550, Zosma03g01470, Zosma03g02500, Zosma01g06520

This is the pathway geranylgeranyl diphosphate biosynthesis

Identifier: PWY-5120
Synonyms: GGPP biosynthesis
Pathway class: Geranylgeranyl Diphosphate Biosynthesis
Part of: superpathway of phylloquinol biosynthesis; superpathway of geranylgeranyldiphosphate biosynthesis I (via mevalonate); superpathway of geranylgeranyl diphosphate biosynthesis II (via MEP)
Linked pathways: (2E,6E)-farnesyl diphosphate -> trans, trans-farnesyl diphosphate biosynthesis
Evidence in the reference record: computational

Summary (from the reference record of this pathway):
General Information: Geranylgeranyl pyrophosphate (GGPP) is a crucial compound involved in the biosynthesis of a variety of terpenoids including chlorophylls, carotenoids, tocopherols, plastoquinones, and the plant hormones gibberellin and abscisic acid [PMID 12427975]. Moreover, GGPP is also used in posttranslational modifications of proteins (geranylgeranylation) which is important for membrane adhesion as well as the function of some proteins [PMID 11500541, 16183844]. In plants, GGPP is synthesized in two compartments at least: the cytosol and plastids. In both these compartments the formation of GGPP from isopentenyl pyrophosphate (IPP) and dimethylallyl pyrophosphate (DMAPP) is achieved through the same sequence of reactions, but the origin of the IPP and DMAPP differs. In the plastid, these compounds come from the methylerythritol phosphate pathway I whereas in the cytosol, they come from the mevalonate pathway I. The metabolic fate of GGPP also differs in the two compartments. Cytosolic GGPP is primarily used for protein geranylgeranylation whereas plastidic GGPP is used as an input into many important metabolic pathways [PMID 12427975].
